Pentose and glucuronate interconversions - Methylobacterium aquaticum
KEGG pathway maqu00040
Organism: Methylobacterium aquaticum (Prokaryotes > Bacteria > Alphaproteobacteria > Methylobacterium)
Genes are placed on KEGG's reference pathway by orthology. The organism may not use every step.
Class: Metabolism > Carbohydrate metabolism

Reactions:
  UDP-glucose <=> UDP-glucuronate. UDP-glucose + H2O + 2 NAD+ <=> UDP-glucuronate + 2 NADH + 2 H+ (R00286, EC 1.1.1.22). Catalysed by UDPglucose 6-dehydrogenase: ugd (Maq22A_c05820).
  D-Xylulose <=> D-Xylulose 5-phosphate. ATP + D-Xylulose <=> ADP + D-Xylulose 5-phosphate (R01639, EC 2.7.1.17). Catalysed by xylulokinase: xylB (Maq22A_c21625).
  D-Glucose 1-phosphate => UDP-glucose. UTP + D-Glucose 1-phosphate <=> Diphosphate + UDP-glucose (R00289, EC 2.7.7.9). Catalysed by UTP--glucose-1-phosphate uridylyltransferase: galU (Maq22A_c19545).
  D-Tagaturonate => D-Altronate. D-Altronate + NAD+ <=> D-Tagaturonate + NADH + H+ (R02555, EC 1.1.1.58). Catalysed by tagaturonate reductase: mtlD (Maq22A_c19600).
  D-Xylose => D-Xylonolactone. D-Xylose + NAD+ <=> D-Xylonolactone + NADH + H+ (R01429, EC 1.1.1.175). Catalysed by D-xylose 1-dehydrogenase: fabG (Maq22A_c08575).
  D-Xylonate <=> 2-Dehydro-3-deoxy-D-xylonate. D-Xylonate <=> 2-Dehydro-3-deoxy-D-xylonate + H2O (R02429, EC 4.2.1.82). Catalysed by xylonate dehydratase: ilvD (Maq22A_1p30610).
  2,5-Dioxopentanoate => 2-Oxoglutarate. 2,5-Dioxopentanoate + NADP+ + H2O <=> 2-Oxoglutarate + NADPH + H+ (R00264, EC 1.2.1.26). Catalysed by 2,5-dioxopentanoate dehydrogenase: putA (Maq22A_c11780), putA (Maq22A_c17960).
  D-Xylose <=> D-Xylulose (R01432, EC 5.3.1.5). Catalysed by xylose isomerase: Maq22A_1p32995.
  D-Ribulose 5-phosphate <=> D-Xylulose 5-phosphate (R01529, EC 5.1.3.1). Catalysed by ribulose-phosphate 3-epimerase: rpe (Maq22A_c09670).
  D-Ribulose 1-phosphate <=> Glycerone phosphate + Glycolaldehyde (R12696, EC 4.1.2.17). Catalysed by L-fuculose-phosphate aldolase: araD (Maq22A_c22545).
  Ribitol <=> D-Ribulose. Ribitol + NAD+ <=> D-Ribulose + NADH + H+ (R01895, EC 1.1.1.56). Catalysed by ribitol 2-dehydrogenase: Maq22A_1p32190, Maq22A_c21550.
